Organism: Dendronalium phyllosphericum CENA369. Proteins placed by automatic annotation (unreviewed entries).

Sub-pathway: GDP-L-fucose from GDP-alpha-D-mannose
Step 2 of 2: GDP-L-fucose synthase (EC 1.1.1.271). Genes: fcl (I8752_10250, A0A8J7LET8)
  GDP-beta-L-fucose + NADP(+) = GDP-4-dehydro-alpha-D-rhamnose + NADPH + H(+) [RHEA:18885]

Pathway: GDP-L-fucose biosynthesis via de novo pathway (nucleotide-sugar biosynthesis) in Dendronalium phyllosphericum CENA369.
